Cellular respiration > oxidative phosphorylation
Asparagus officinalis, MapMan bin assignment (PLAZA 5.0)

Identifier: 2.4
Parent bin: Cellular respiration
Child terms with annotated genes: Cellular respiration > oxidative phosphorylation > NADH dehydrogenase complex (38); Cellular respiration > oxidative phosphorylation > alternative NAD(P)H dehydrogenase activities (13); Cellular respiration > oxidative phosphorylation > cytochrome c reductase complex (19); Cellular respiration > oxidative phosphorylation > cytochrome c (6); Cellular respiration > oxidative phosphorylation > cytochrome c oxidase complex (23); Cellular respiration > oxidative phosphorylation > ATP synthase complex (36)

Cellular respiration > oxidative phosphorylation > NADH dehydrogenase complex (38):
- evm.TU.AsparagusV1_01.663.V1.1
- evm.TU.AsparagusV1_01.801.V1.1
- evm.TU.AsparagusV1_02.1095.V1.1
- evm.TU.AsparagusV1_02.1944.V1.1
- evm.TU.AsparagusV1_02.2129.V1.1
- evm.TU.AsparagusV1_03.1095.V1.1
- evm.TU.AsparagusV1_03.1508.V1.1
- evm.TU.AsparagusV1_03.2475.V1.1
- evm.TU.AsparagusV1_03.2805.V1.1
- evm.TU.AsparagusV1_04.3532.V1.1
- evm.TU.AsparagusV1_04.504.V1.1
- evm.TU.AsparagusV1_04.963.V1.1
- evm.TU.AsparagusV1_04.973.V1.1
- evm.TU.AsparagusV1_05.196.V1.1
- evm.TU.AsparagusV1_05.2066.V1.1
- evm.TU.AsparagusV1_05.2914.V1.1
- evm.TU.AsparagusV1_06.1437.V1.1
- evm.TU.AsparagusV1_06.1573.V1.1
- evm.TU.AsparagusV1_06.598.V1.1
- evm.TU.AsparagusV1_07.1670.V1.1
- evm.TU.AsparagusV1_07.1743.V1.1
- evm.TU.AsparagusV1_07.1921.V1.1
- evm.TU.AsparagusV1_07.2603.V1.1
- evm.TU.AsparagusV1_07.3141.V1.1
- evm.TU.AsparagusV1_07.3144.V1.1
- evm.TU.AsparagusV1_07.3836.V1.1
- evm.TU.AsparagusV1_07.3965.V1.1
- evm.TU.AsparagusV1_07.583.V1.1
- evm.TU.AsparagusV1_08.1094.V1.1
- evm.TU.AsparagusV1_08.2024.V1.1
- evm.TU.AsparagusV1_08.2078.V1.1
- evm.TU.AsparagusV1_08.22.V1.1
- evm.TU.AsparagusV1_08.2872.V1.1
- evm.TU.AsparagusV1_09.1554.V1.1
- evm.TU.AsparagusV1_10.106.V1.1
- evm.TU.AsparagusV1_10.1704.V1.1
- evm.TU.AsparagusV1_10.78.V1.1
- evm.TU.AsparagusV1_Unassigned.711.V1.1

Cellular respiration > oxidative phosphorylation > alternative NAD(P)H dehydrogenase activities (13):
- evm.TU.AsparagusV1_01.1709.V1.1
- evm.TU.AsparagusV1_03.2229.V1.1
- evm.TU.AsparagusV1_07.3970.V1.1
- evm.TU.AsparagusV1_06.277.V1.1
- evm.TU.AsparagusV1_04.1023.V1.1
- evm.TU.AsparagusV1_05.271.V1.1
- evm.TU.AsparagusV1_03.844.V1.1
- evm.TU.AsparagusV1_09.1176.V1.1
- evm.TU.AsparagusV1_02.41.V1.1
- evm.TU.AsparagusV1_02.260.V1.1
- evm.TU.AsparagusV1_04.1027.V1.1
- evm.TU.AsparagusV1_03.404.V1.1
- evm.TU.AsparagusV1_07.49.V1.1

Cellular respiration > oxidative phosphorylation > cytochrome c reductase complex (19):
evm.TU.AsparagusV1_01.2627.V1.1 evm.TU.AsparagusV1_02.1475.V1.1 evm.TU.AsparagusV1_08.497.V1.1 evm.TU.AsparagusV1_01.157.V1.1 evm.TU.AsparagusV1_04.849.V1.1 evm.TU.AsparagusV1_02.777.V1.1 evm.TU.AsparagusV1_08.2631.V1.1 evm.TU.AsparagusV1_05.3210.V1.1 evm.TU.AsparagusV1_10.1715.V1.1 evm.TU.AsparagusV1_03.2558.V1.1 evm.TU.AsparagusV1_01.762.V1.1 evm.TU.AsparagusV1_09.1505.V1.1 evm.TU.AsparagusV1_03.1288.V1.1 evm.TU.AsparagusV1_04.1581.V1.1 evm.TU.AsparagusV1_02.974.V1.1 evm.TU.AsparagusV1_07.3747.V1.1 evm.TU.AsparagusV1_04.641.V1.1 evm.TU.AsparagusV1_08.1655.V1.1 evm.TU.AsparagusV1_03.1610.V1.1

Cellular respiration > oxidative phosphorylation > cytochrome c (6):
- evm.TU.AsparagusV1_04.2790.V1.1
- evm.TU.AsparagusV1_05.1291.V1.1
- evm.TU.AsparagusV1_05.1922.V1.1
- evm.TU.AsparagusV1_06.219.V1.1
- evm.TU.AsparagusV1_09.376.V1.1
- evm.TU.AsparagusV1_Unassigned.1009.V1.1

Cellular respiration > oxidative phosphorylation > cytochrome c oxidase complex (23):
- evm.TU.AsparagusV1_08.705.V1.1
- evm.TU.AsparagusV1_05.3173.V1.1
- evm.TU.AsparagusV1_07.2490.V1.1
- evm.TU.AsparagusV1_01.3421.V1.1
- evm.TU.AsparagusV1_08.1836.V1.1
- evm.TU.AsparagusV1_03.1567.V1.1
- evm.TU.AsparagusV1_01.1065.V1.1
- evm.TU.AsparagusV1_05.3589.V1.1
- evm.TU.AsparagusV1_05.193.V1.1
- evm.TU.AsparagusV1_Unassigned.728.V1.1
- evm.TU.AsparagusV1_05.2155.V1.1
- evm.TU.AsparagusV1_10.1322.V1.1
- evm.TU.AsparagusV1_03.2403.V1.1
- evm.TU.AsparagusV1_08.2200.V1.1
- evm.TU.AsparagusV1_06.904.V1.1
- evm.TU.AsparagusV1_03.3040.V1.1
- evm.TU.AsparagusV1_08.728.V1.1
- evm.TU.AsparagusV1_05.1763.V1.1
- evm.TU.AsparagusV1_03.1831.V1.1
- evm.TU.AsparagusV1_05.1952.V1.1
- evm.TU.AsparagusV1_07.3027.V1.1
- evm.TU.AsparagusV1_03.2606.V1.1
- evm.TU.AsparagusV1_03.2477.V1.1

Cellular respiration > oxidative phosphorylation > ATP synthase complex (36):
- evm.TU.AsparagusV1_01.1711.V1.1
- evm.TU.AsparagusV1_01.1964.V1.1
- evm.TU.AsparagusV1_01.2161.V1.1
- evm.TU.AsparagusV1_01.2225.V1.1
- evm.TU.AsparagusV1_01.2602.V1.1
- evm.TU.AsparagusV1_01.3060.V1.1
- evm.TU.AsparagusV1_01.3462.V1.1
- evm.TU.AsparagusV1_02.166.V1.1
- evm.TU.AsparagusV1_03.153.V1.1
- evm.TU.AsparagusV1_03.2015.V1.1
- evm.TU.AsparagusV1_04.1259.V1.1
- evm.TU.AsparagusV1_04.2337.V1.1
- evm.TU.AsparagusV1_04.2935.V1.1
- evm.TU.AsparagusV1_04.560.V1.1
- evm.TU.AsparagusV1_05.1482.V1.1
- evm.TU.AsparagusV1_05.1815.V1.1
- evm.TU.AsparagusV1_05.2998.V1.1
- evm.TU.AsparagusV1_05.3453.V1.1
- evm.TU.AsparagusV1_05.967.V1.1
- evm.TU.AsparagusV1_06.1005.V1.1
- evm.TU.AsparagusV1_06.1451.V1.1
- evm.TU.AsparagusV1_06.675.V1.1
- evm.TU.AsparagusV1_06.679.V1.1
- evm.TU.AsparagusV1_06.795.V1.1
- evm.TU.AsparagusV1_06.902.V1.1
- evm.TU.AsparagusV1_06.997.V1.1
- evm.TU.AsparagusV1_07.2444.V1.1
- evm.TU.AsparagusV1_07.248.V1.1
- evm.TU.AsparagusV1_07.2904.V1.1
- evm.TU.AsparagusV1_08.3480.V1.1
- evm.TU.AsparagusV1_08.3624.V1.1
- evm.TU.AsparagusV1_10.685.V1.1
- evm.TU.AsparagusV1_Unassigned.1199.V1.1
- evm.TU.AsparagusV1_Unassigned.293.V1.1
- evm.TU.AsparagusV1_Unassigned.604.V1.1
- evm.TU.AsparagusV1_Unassigned.890.V1.1
